Organism: Providencia burhodogranariea DSM 19968. Proteins placed by automatic annotation (unreviewed entries).

Sub-pathway: CoA from (R)-pantothenate
Step 1 of 5: pantothenate kinase (EC 2.7.1.33). Genes: coaA (OOA_19579, K8VZC8)
  (R)-pantothenate + ATP = (R)-4'-phosphopantothenate + ADP + H(+) [RHEA:16373]
Step 3 of 5: phosphopantothenoylcysteine decarboxylase (EC 4.1.1.36); phosphopantothenate--cysteine ligase (CTP) (EC 6.3.2.5). Genes: coaBC (OOA_18234, K8W0T9)
  N-[(R)-4-phosphopantothenoyl]-L-cysteine + H(+) = (R)-4'-phosphopantetheine + CO2 [RHEA:16793]
  (R)-4'-phosphopantothenate + L-cysteine + CTP = N-[(R)-4-phosphopantothenoyl]-L-cysteine + CMP + diphosphate + H(+) [RHEA:19397]
Step 4 of 5: pantetheine-phosphate adenylyltransferase (EC 2.7.7.3). Genes: coaD (OOA_18174, K8W2U5)
  (R)-4'-phosphopantetheine + ATP + H(+) = 3'-dephospho-CoA + diphosphate [RHEA:19801]
Step 5 of 5: dephospho-CoA kinase (EC 2.7.1.24). Genes: coaE (OOA_01592, K8WVV1)
  3'-dephospho-CoA + ATP = ADP + CoA + H(+) [RHEA:18245]

Pathway: coenzyme A biosynthesis (cofactor biosynthesis) in Providencia burhodogranariea DSM 19968.
